Organism: Promerops cafer. Proteins placed by automatic annotation (unreviewed entries).

Sub-pathway: 5-amino-1-(5-phospho-D-ribosyl)imidazole from N(2)-formyl-N(1)-(5-phospho-D-ribosyl)glycinamide
Step 2 of 2: phosphoribosylformylglycinamidine cyclo-ligase (EC 6.3.3.1); phosphoribosylamine--glycine ligase (EC 6.3.4.13); phosphoribosylglycinamide formyltransferase 1 (EC 2.1.2.2). Genes: Gart_1 (PROCAF_R14626, A0A7K6Y577)
  2-formamido-N(1)-(5-O-phospho-beta-D-ribosyl)acetamidine + ATP = 5-amino-1-(5-phospho-beta-D-ribosyl)imidazole + ADP + phosphate + H(+) [RHEA:23032]
  5-phospho-beta-D-ribosylamine + glycine + ATP = N(1)-(5-phospho-beta-D-ribosyl)glycinamide + ADP + phosphate + H(+) [RHEA:17453]
  N(1)-(5-phospho-beta-D-ribosyl)glycinamide + (6R)-10-formyltetrahydrofolate = N(2)-formyl-N(1)-(5-phospho-beta-D-ribosyl)glycinamide + (6S)-5,6,7,8-tetrahydrofolate + H(+) [RHEA:15053]

Sub-pathway: 5-amino-1-(5-phospho-D-ribosyl)imidazole-4-carboxamide from 5-amino-1-(5-phospho-D-ribosyl)imidazole-4-carboxylate
Step 2 of 2: adenylosuccinate lyase (EC 4.3.2.2). Genes: Adsl (PROCAF_R10441, A0A7K6XGS9)
  N(6)-(1,2-dicarboxyethyl)-AMP = fumarate + AMP [RHEA:16853]
  (2S)-2-[5-amino-1-(5-phospho-beta-D-ribosyl)imidazole-4-carboxamido]succinate = 5-amino-1-(5-phospho-beta-D-ribosyl)imidazole-4-carboxamide + fumarate [RHEA:23920]

Sub-pathway: IMP from 5-formamido-1-(5-phospho-D-ribosyl)imidazole-4-carboxamide
Step 1 of 1: IMP cyclohydrolase (EC 3.5.4.10); phosphoribosylaminoimidazolecarboxamide formyltransferase (EC 2.1.2.3). Genes: Atic (PROCAF_R03673, A0A7K6XF27)
  IMP + H2O = 5-formamido-1-(5-phospho-D-ribosyl)imidazole-4-carboxamide [RHEA:18445]
  (6R)-10-formyltetrahydrofolate + 5-amino-1-(5-phospho-beta-D-ribosyl)imidazole-4-carboxamide = 5-formamido-1-(5-phospho-D-ribosyl)imidazole-4-carboxamide + (6S)-5,6,7,8-tetrahydrofolate [RHEA:22192]
  10-formyldihydrofolate + 5-amino-1-(5-phospho-beta-D-ribosyl)imidazole-4-carboxamide = 5-formamido-1-(5-phospho-D-ribosyl)imidazole-4-carboxamide + 7,8-dihydrofolate [RHEA:59144]

Not placed at a step:
Other members. Genes: Airc (PROCAF_R00796, A0A7K6XUP7), Gart_0 (PROCAF_R01521, A0A7K6Y499)

Pathway: IMP biosynthesis via de novo pathway (purine metabolism) in Promerops cafer.
